Organism: Algoriphagus kandeliae. Proteins placed by automatic annotation (unreviewed entries).

Sub-pathway: pyridoxal 5'-phosphate from pyridoxine 5'-phosphate
Step 1 of 1: pyridoxal 5'-phosphate synthase (EC 1.4.3.5). Genes: pdxH (E4S40_03135, A0A4Y9QZQ2)
  pyridoxine 5'-phosphate + O2 = pyridoxal 5'-phosphate + H2O2 [RHEA:15149]
  pyridoxamine 5'-phosphate + O2 + H2O = pyridoxal 5'-phosphate + H2O2 + NH4(+) [RHEA:15817]

Pathway: pyridoxal 5'-phosphate salvage (cofactor metabolism) in Algoriphagus kandeliae.
